A KEGG organism pathway
Organism: Christiangramia forsetii (Prokaryotes > Bacteria > Bacteroidota > Christiangramia)
Derived from the reference map by orthology, which does not show that the pathway is active here.

[Reactions]
- Malonyl-CoA + Acyl-carrier protein => Malonyl-[acyl-carrier protein]. Malonyl-CoA + Acyl-carrier protein <=> CoA + Malonyl-[acyl-carrier protein] (R01626, EC 2.3.1.39). Catalysed by [acyl-carrier-protein] S-malonyltransferase: fabD (GFO_0276).
- Apo-[acyl-carrier protein] => Acyl-carrier protein. CoA + Apo-[acyl-carrier protein] <=> Adenosine 3',5'-bisphosphate + Acyl-carrier protein (R01625, EC 2.7.8.7). Catalysed by holo-[acyl-carrier protein] synthase: GFO_1605.

[Other genes on the map]
- GFO_1606: acyl-carrier protein [K02078]
- GFO_1661: acyl-carrier protein [K02078]
- acpP (GFO_3382): acyl carrier protein [K02078]
- GFO_3404: family 2 fatty acid desaturase [K03921; EC 1.14.19.2, 1.14.19.11, 1.14.19.26]

[Compounds on the reference map, across all species]
Acetyl-CoA; D-Glucose; Malonyl-CoA; Acyl-carrier protein; alpha,alpha-Trehalose; Malonyl-[acyl-carrier protein]; Long-chain acyl-CoA; Apo-[acyl-carrier protein]; Long-chain acyl-[acyl-carrier protein]; Very-long-chain acyl-CoA; Glucose monomycolate; Very-long-chain alpha-carboxyacyl-CoA; Long-chain 3-oxoacyl-[acyl-carrier protein]; Long-chain (3R)-3-hydroxyacyl-[acyl-carrier protein]; Long-chain trans-2-enoyl-[acyl-carrier protein]; Very-long-chain acyl-[acyl-carrier protein]; Very-long-chain 3-oxoacyl-[acyl-carrier protein]; Very-long-chain (3R)-3-hydroxyacyl-[acyl-carrier protein]; Very-long-chain trans-2-enoyl-[acyl-carrier protein]; Ultra-long-chain mono-unsaturated acyl-[acyl-carrier protein]; Ultra-long-chain mono-unsaturated 3-oxo-fatty acyl-[acyl-carrier protein]; Ultra-long-chain mono-unsaturated (3R)-3-hydroxyacyl-[acyl-carrier protein]; Ultra-long-chain mono-unsaturated trans-2-enoyl-[acyl-carrier protein]; Ultra-long-chain di-unsaturated acyl-[acyl-carrier protein]; Ultra-long-chain di-unsaturated 3-oxo-fatty acyl-[acyl-carrier protein]; Ultra-long-chain di-unsaturated (3R)-3-hydroxyacyl-[acyl-carrier protein]; Ultra-long-chain di-unsaturated trans-2-enoyl-[acyl-carrier protein]; Meromycolic acid; Meromycoloyl-[acp Pks13]; Trehalose mycolic-beta-ketoester; Trehalose monomycolate; Trehalose dimycolate; Mycolic acid; mAGP

This pathway is Mycolic acid biosynthesis - Christiangramia forsetii.
KEGG pathway gfo00074
Class: Metabolism > Lipid metabolism

Mycolic acids are alpha-alkyl, beta-hydroxy long-chain fatty acids, which are essential components of the cell walls of mycobacteria and related bacteria such as Nocardia and Rhodococcus. The structures of mycolic acids are composed of a meromycolic chain and an alpha-branch. Functional groups and carbon chain lengths vary depending on the genus, species and strain levels of bacteria. Corynebacteria also synthesize mycolic acids, called corynomycolic acids, which are shorter and less modified than mycobacterial mycolic acids. In mycobacteria, the biosynthetic pathway starts with de novo synthesis and elongation of fatty acids by FAS I and FAS II, respectively. FAS II products undergo further elongation, desaturation and modification to produce meromycolic acids, while carboxylation of very-long-chain acyl-CoA further elongated by FAS I yields carboxyacyl-CoA (alpha-branch). Mycolic beta-ketoester formed by condensation of the activated meromycolic chain and the carboxylated acyl chain, upon reduction, leads to the mature mycolate, TMM (trehalose monomycolate). Mycolyltransferase (Ag85) then catalyzes the transfer of a mycolate from TMM to the cell wall arabinogalactan and to other TMMs to form mAGP and TDM (trehalose dimycolate), respectively.

[Related pathways]
- Fatty acid biosynthesis; Starch and sucrose metabolism
